Bacterial chemotaxis - Candidatus Electronema aureum
KEGG pathway eaq02030
Organism: Candidatus Electronema aureum (Prokaryotes > Bacteria > Thermodesulfobacteriota > Electronema)
Projected from a reference pathway through KEGG orthologs, so not all of it need apply to this organism.
Only part of this genome's gene assignments is listed here.
Class: Cellular Processes > Cell motility

## Genes
  cheR (LDFHOB_00300): chemotaxis protein methyltransferase CheR [K00575; EC 2.1.1.80]
  cheB (LDFHOB_00305): two-component system, chemotaxis family, protein-glutamate methylesterase/glutaminase [K03412; EC 3.1.1.61, 3.5.1.44]
  cheB (LDFHOB_03785): two-component system, chemotaxis family, protein-glutamate methylesterase/glutaminase [K03412; EC 3.1.1.61, 3.5.1.44]
  cheB (LDFHOB_03825): two-component system, chemotaxis family, protein-glutamate methylesterase/glutaminase [K03412; EC 3.1.1.61, 3.5.1.44]
  cheB (LDFHOB_03860): two-component system, chemotaxis family, protein-glutamate methylesterase/glutaminase [K03412; EC 3.1.1.61, 3.5.1.44]
